EMBL GEMs Enterobacter kobei: Nitrogen metabolism
Organism: Enterobacter kobei
10 reactions and 6 genes.
The model file names no subsystems; reactions are grouped by the subsystem or pathway that their identifiers have in BiGG, VMH, KEGG or MetaCyc, so a group may be only a fragment of its pathway.

1. 4-(2-Aminoethyl)-1,2-benzenediol:oxygen oxidoreductase(deaminating)(flavin-containing), EC 1.4.99.4
   Dopamine + H2O + O2 → 3,4-Dihydroxyphenylacetaldehyde + Hydrogen peroxide + Ammonium  (periplasm)

2. Carbamate kinase, EC 2.7.2.2
   ATP + CO2 + Ammonium ⇌ ADP + Carbamoyl phosphate + 2 H+  (cytosol)
   Genes: WP_088220619.1

3. Cyanate aminohydrolase, EC 4.2.1.104
   Cyanate + 3 H+ + Bicarbonate → 2 CO2 + Ammonium  (cytosol)

4. NADH:flavorubredoxin oxidoreductase, EC 1.7.1.14
   H+ + Nicotinamide adenine dinucleotide - reduced + 2 Nitric oxide → H2O + Nitrous oxide + Nicotinamide adenine dinucleotide  (cytosol)
   Genes: WP_088221513.1 and WP_088221514.1

5. Nitrous oxide reductase (nadh), EC 1.7.99.6
   H+ + Nitrous oxide + Nicotinamide adenine dinucleotide - reduced → H2O + Nicotinamide adenine dinucleotide + Nitrogen  (cytosol)
   Genes: WP_088219792.1

6. Nitric oxide dioxygenase, EC 1.14.12.17
   Nicotinamide adenine dinucleotide - reduced + 2 Nitric oxide + 2 O2 → H+ + Nicotinamide adenine dinucleotide + 2 Nitrate  (cytosol)
   Genes: WP_088219436.1

7. Ferredoxin-nitrate reductase, EC 1.7.7.2
   2 H+ + Nitrate + 2 Reduced ferredoxin → H2O + Nitrite + 2 Oxidized ferredoxin  (cytosol)
   Genes: WP_088218665.1

8. Nitric oxide dioxygenase, EC 1.14.12.17
   Nicotinamide adenine dinucleotide phosphate - reduced + 2 Nitric oxide + 2 O2 → H+ + Nicotinamide adenine dinucleotide phosphate + 2 Nitrate  (cytosol)
   Genes: WP_088219436.1

9. Phenethylamine oxidase, EC 1.4.3.6
   H2O + O2 + Phenethylamine → Hydrogen peroxide + Ammonium + Phenylacetaldehyde  (periplasm)

10. Tyramine:oxygen oxidoreductase(deaminating)(flavin-containing) (periplasm), EC 1.4.99.4
   H2O + O2 + Tyramine → 4-Hydroxyphenylacetaldehyde + Hydrogen peroxide + Ammonium  (periplasm)